Methane metabolism - Candidatus Tremblaya princeps PCVAL
KEGG pathway tpq00680
Organism: Candidatus Tremblaya princeps PCVAL (Prokaryotes > Bacteria > Betaproteobacteria > Tremblayella)
Genes are placed on KEGG's reference pathway by orthology. The organism may not use every step.
Only part of this genome's gene assignments is listed here.
Class: Metabolism > Energy metabolism

Reactions:
* Oxaloacetate => (S)-Malate. (S)-Malate + NAD+ <=> Oxaloacetate + NADH + H+ (R00342, EC 1.1.1.37). Catalysed by malate dehydrogenase: mdh (TCP_136).
* (2R)-3-Sulfolactate => 3-Sulfopyruvate. (2R)-3-Sulfolactate + NAD+ <=> 3-Sulfopyruvate + NADH + H+ (R07136, EC 1.1.1.37). Catalysed by malate dehydrogenase: mdh.
